Aminoacyl-tRNA biosynthesis - Podarcis muralis (common wall lizard)
KEGG pathway pmua00970
Organism: Podarcis muralis (common wall lizard) (Eukaryotes > Animals > Reptiles > Squamata)
Derived from the reference map by orthology, which does not show that the pathway is active here.
Class: Genetic Information Processing > Translation

## Reactions
L-Tyrosine => L-Tyrosyl-tRNA(Tyr). ATP + L-Tyrosine + tRNA(Tyr) <=> AMP + Diphosphate + L-Tyrosyl-tRNA(Tyr) (R02918, EC 6.1.1.1). Catalysed by tyrosyl-tRNA synthetase: YARS1 (114601708), YARS2 (114605224).
L-Alanine => L-Alanyl-tRNA. ATP + L-Alanine + tRNA(Ala) <=> AMP + Diphosphate + L-Alanyl-tRNA (R03038, EC 6.1.1.7). Catalysed by alanyl-tRNA synthetase: AARS2 (114594544), AARS1 (114602313).
L-Arginine => L-Arginyl-tRNA(Arg). ATP + L-Arginine + tRNA(Arg) <=> AMP + Diphosphate + L-Arginyl-tRNA(Arg) (R03646, EC 6.1.1.19). Catalysed by arginyl-tRNA synthetase: RARS1 (114590895), RARS2 (114593938).
L-Asparagine => L-Asparaginyl-tRNA(Asn). ATP + L-Asparagine + tRNA(Asn) <=> AMP + Diphosphate + L-Asparaginyl-tRNA(Asn) (R03648, EC 6.1.1.22). Catalysed by asparaginyl-tRNA synthetase: NARS2 (114595578), NARS1 (114606367).
L-Asparaginyl-tRNA(Asn) => L-Aspartyl-tRNA(Asn). L-Asparaginyl-tRNA(Asn) + L-Glutamate + Orthophosphate + ADP <=> L-Aspartyl-tRNA(Asn) + L-Glutamine + ATP + H2O (R04212, EC 6.3.5.6). Catalysed by aspartyl-tRNA(Asn)/glutamyl-tRNA(Gln) amidotransferase subunit A: QRSL1 (114594004); aspartyl-tRNA(Asn)/glutamyl-tRNA(Gln) amidotransferase subunit B: GATB (114604659); aspartyl-tRNA(Asn)/glutamyl-tRNA(Gln) amidotransferase subunit C: GATC (114587168).
L-Cysteine => L-Cysteinyl-tRNA(Cys). ATP + L-Cysteine + tRNA(Cys) <=> AMP + Diphosphate + L-Cysteinyl-tRNA(Cys) (R03650, EC 6.1.1.16). Catalysed by cysteinyl-tRNA synthetase: CARS2 (114596468), CARS1 (114598969).
L-Glutamine => Glutaminyl-tRNA. ATP + L-Glutamine + tRNA(Gln) <=> AMP + Diphosphate + Glutaminyl-tRNA (R03652, EC 6.1.1.18). Catalysed by glutaminyl-tRNA synthetase: QARS1 (114591913).
Glutaminyl-tRNA => L-Glutamyl-tRNA(Gln). Glutaminyl-tRNA + L-Glutamate + Orthophosphate + ADP <=> L-Glutamyl-tRNA(Gln) + L-Glutamine + ATP + H2O (R03905, EC 6.3.5.7). Catalysed by aspartyl-tRNA(Asn)/glutamyl-tRNA(Gln) amidotransferase subunit A: QRSL1; aspartyl-tRNA(Asn)/glutamyl-tRNA(Gln) amidotransferase subunit B: GATB; aspartyl-tRNA(Asn)/glutamyl-tRNA(Gln) amidotransferase subunit C: GATC.
Glycine => Glycyl-tRNA(Gly). ATP + Glycine + tRNA(Gly) <=> AMP + Diphosphate + Glycyl-tRNA(Gly) (R03654, EC 6.1.1.14). Catalysed by glycyl-tRNA synthetase: GARS1 (114607364).
L-Histidine => L-Histidyl-tRNA(His). ATP + L-Histidine + tRNA(His) <=> AMP + Diphosphate + L-Histidyl-tRNA(His) (R03655, EC 6.1.1.21). Catalysed by histidyl-tRNA synthetase: 114601144, HARS1 (114601146).
L-Isoleucine => L-Isoleucyl-tRNA(Ile). ATP + L-Isoleucine + tRNA(Ile) <=> AMP + Diphosphate + L-Isoleucyl-tRNA(Ile) (R03656, EC 6.1.1.5). Catalysed by isoleucyl-tRNA synthetase: IARS1 (114591623), IARS2 (114594652).
L-Leucine => L-Leucyl-tRNA. ATP + L-Leucine + tRNA(Leu) <=> AMP + Diphosphate + L-Leucyl-tRNA (R03657, EC 6.1.1.4). Catalysed by leucyl-tRNA synthetase: LARS1 (114591215), LARS2 (114607917).
L-Lysine => L-Lysyl-tRNA. ATP + L-Lysine + tRNA(Lys) <=> AMP + Diphosphate + L-Lysyl-tRNA (R03658, EC 6.1.1.6). Catalysed by lysyl-tRNA synthetase, class II: KARS1 (114602043).
L-Methionine => L-Methionyl-tRNA. ATP + L-Methionine + tRNA(Met) <=> AMP + Diphosphate + L-Methionyl-tRNA (R03659, EC 6.1.1.10). Catalysed by methionyl-tRNA synthetase: MARS2 (114588940), MARS1 (114592936).
L-Methionyl-tRNA + 10-Formyltetrahydrofolate <=> Tetrahydrofolate + N-Formylmethionyl-tRNA (R03940, EC 2.1.2.9). Catalysed by methionyl-tRNA formyltransferase: MTFMT (114584173).
L-Phenylalanine => L-Phenylalanyl-tRNA(Phe). ATP + L-Phenylalanine + tRNA(Phe) <=> AMP + Diphosphate + L-Phenylalanyl-tRNA(Phe) (R03660, EC 6.1.1.20). Catalysed by phenylalanyl-tRNA synthetase alpha chain: FARSA (114587977), FARS2 (114600933); phenylalanyl-tRNA synthetase beta chain: FARSB (114597793).
L-Proline => L-Prolyl-tRNA(Pro). ATP + L-Proline + tRNA(Pro) <=> AMP + Diphosphate + L-Prolyl-tRNA(Pro) (R03661, EC 6.1.1.15). Catalysed by prolyl-tRNA synthetase: PARS2 (114598954); bifunctional glutamyl/prolyl-tRNA synthetase: EPRS1 (114594657).
L-Serine => L-Seryl-tRNA(Ser). ATP + L-Serine + tRNA(Ser) <=> AMP + Diphosphate + L-Seryl-tRNA(Ser) (R03662, EC 6.1.1.11). Catalysed by seryl-tRNA synthetase: SARS1 (114599187), 114602064, SARS2 (114603236).
L-Threonine => L-Threonyl-tRNA(Thr). ATP + L-Threonine + tRNA(Thr) <=> AMP + Diphosphate + L-Threonyl-tRNA(Thr) (R03663, EC 6.1.1.3). Catalysed by threonyl-tRNA synthetase: TARS3 (114584632), TARS2 (114587006), TARS1 (114606414).
L-Tryptophan => L-Tryptophanyl-tRNA(Trp). ATP + L-Tryptophan + tRNA(Trp) <=> AMP + Diphosphate + L-Tryptophanyl-tRNA(Trp) (R03664, EC 6.1.1.2). Catalysed by tryptophanyl-tRNA synthetase: WARS1 (114586400), WARS2 (114587705).
L-Valine => L-Valyl-tRNA(Val). ATP + L-Valine + tRNA(Val) <=> AMP + Diphosphate + L-Valyl-tRNA(Val) (R03665, EC 6.1.1.9). Catalysed by valyl-tRNA synthetase: VARS2 (114590939), VARS1 (114592001).
L-Aspartate => L-Aspartyl-tRNA(Asp). tRNA(Asp) + L-Aspartate + ATP <=> L-Aspartyl-tRNA(Asp) + Diphosphate + AMP (R05577, EC 6.1.1.12). Catalysed by aspartyl-tRNA synthetase: DARS2 (114598536), 114598539; aspartyl-tRNA synthetase: DARS1 (114604636).
L-Glutamate => L-Glutamyl-tRNA(Glu). tRNA(Glu) + L-Glutamate + ATP <=> L-Glutamyl-tRNA(Glu) + Diphosphate + AMP (R05578, EC 6.1.1.17). Catalysed by glutamyl-tRNA synthetase: EARS2 (114584572); bifunctional glutamyl/prolyl-tRNA synthetase: EPRS1.
L-Serine => L-Seryl-tRNA(Sec). ATP + L-Serine + tRNA(Sec) <=> AMP + Diphosphate + L-Seryl-tRNA(Sec) (R08218, EC 6.1.1.11). Catalysed by seryl-tRNA synthetase: SARS1, 114602064, SARS2.
L-Seryl-tRNA(Sec) => O-Phosphoseryl-tRNA(Sec). L-Seryl-tRNA(Sec) + ATP <=> O-Phosphoseryl-tRNA(Sec) + ADP (R08223, EC 2.7.1.164). Catalysed by O-phosphoseryl-tRNA(Sec) kinase: PSTK (114597409).
O-Phosphoseryl-tRNA(Sec) => L-Selenocysteinyl-tRNA(Sec). O-Phosphoseryl-tRNA(Sec) + Selenophosphoric acid + H2O <=> L-Selenocysteinyl-tRNA(Sec) + 2 Orthophosphate (R08224, EC 2.9.1.2). Catalysed by O-phospho-L-seryl-tRNASec:L-selenocysteinyl-tRNA synthase: SEPSECS (114603934).
